Organism: Sphingomonas ginkgonis. Proteins placed by automatic annotation (unreviewed entries).

Sub-pathway: D-glyceraldehyde 3-phosphate and beta-D-fructose 6-phosphate from D-ribose 5-phosphate and D-xylulose 5-phosphate (non-oxidative stage)
Step 2 of 3: transaldolase (EC 2.2.1.2). Genes: fsa (HMF7854_08475, A0A3R9YM54)
  D-sedoheptulose 7-phosphate + D-glyceraldehyde 3-phosphate = D-erythrose 4-phosphate + beta-D-fructose 6-phosphate [RHEA:17053]

Sub-pathway: D-ribulose 5-phosphate from D-glucose 6-phosphate (oxidative stage)
Step 1 of 3: glucose-6-phosphate dehydrogenase (NADP(+)) (EC 1.1.1.49); glucose-6-phosphate dehydrogenase [NAD(P)(+)] (EC 1.1.1.363). Genes: zwf (HMF7854_14985, A0A429VDB9)
  D-glucose 6-phosphate + NADP(+) = 6-phospho-D-glucono-1,5-lactone + NADPH + H(+) [RHEA:15841]
Step 2 of 3: 6-phosphogluconolactonase (EC 3.1.1.31). Genes: pgl (HMF7854_14990, A0A3R9YKN4)
  6-phospho-D-glucono-1,5-lactone + H2O = 6-phospho-D-gluconate + H(+) [RHEA:12556]

Pathway: pentose phosphate pathway (carbohydrate degradation) in Sphingomonas ginkgonis.
